Glutathione biosynthesis in Vagococcus salmoninarum

Class: Sulfur metabolism. Proteins placed by automatic annotation (unreviewed entries).

Sub-pathway: glutathione from L-cysteine and L-glutamate
Step 1 of 2: glutamate--cysteine ligase (EC 6.3.2.2); glutathione synthase (EC 6.3.2.3). Genes: gshAB (CBF35_13925, A0A429ZCZ7)
  L-cysteine + L-glutamate + ATP = gamma-L-glutamyl-L-cysteine + ADP + phosphate + H(+) [RHEA:13285]
  gamma-L-glutamyl-L-cysteine + glycine + ATP = glutathione + ADP + phosphate + H(+) [RHEA:13557]
